A KEGG organism pathway
Organism: Rhinolophus hipposideros (lesser horseshoe bat) (Eukaryotes > Animals > Mammals > Chiroptera)
The steps and any description are KEGG's general ones. This genome's genes are matched to them by orthology.
Only part of this genome's gene assignments is listed here.

[Reactions]
* UDP-glucose <=> UDP-glucuronate. UDP-glucose + H2O + 2 NAD+ <=> UDP-glucuronate + 2 NADH + 2 H+ (R00286, EC 1.1.1.22). Catalysed by UDPglucose 6-dehydrogenase: UGDH (308501119).
* D-Glucuronate <=> L-Gulonate. L-Gulonate + NADP+ <=> D-Glucuronate + NADPH + H+ (R01481, EC 1.1.1.2). Catalysed by alcohol dehydrogenase (NADP+): AKR1A1 (308500648).
* D-Xylulose <=> D-Xylulose 5-phosphate. ATP + D-Xylulose <=> ADP + D-Xylulose 5-phosphate (R01639, EC 2.7.1.17). Catalysed by xylulokinase: XYLB (308507747).
* Xylitol <=> D-Xylose. Xylitol + NADP+ <=> D-Xylose + NADPH + H+ (R01431, EC 1.1.1.21). Catalysed by aldehyde reductase: AKR1B1 (308492726).
* D-Ribulose <=> D-Ribulose 5-phosphate. ATP + D-Ribulose <=> ADP + D-Ribulose 5-phosphate (R01526, EC 2.7.1.47). Catalysed by D-ribulokinase: FGGY (308501395).
* L-Arabitol <=> L-Arabinose. L-Arabitol + NAD+ <=> L-Arabinose + NADH + H+ (R01758, EC 1.1.1.21). Catalysed by aldehyde reductase: AKR1B1.
* L-Arabitol <=> L-Arabinose. L-Arabitol + NADP+ <=> L-Arabinose + NADPH + H+ (R01759, EC 1.1.1.21). Catalysed by aldehyde reductase: AKR1B1.

The pathway described above: Pentose and glucuronate interconversions - Rhinolophus hipposideros (lesser horseshoe bat)
KEGG pathway rhii00040
Class: Metabolism > Carbohydrate metabolism
